One subsystem of ecModel_batch (Yeast-Species-GEMs, ec_Lachancea_fermentati_GEM), a genome-scale metabolic model of Lachancea fermentati: 794 reactions and 37 genes (part 1 of 7).

1. ethanolamine kinase, EC 2.7.1.32, 2.7.1.82
   ATP + ethanolamine -> ADP + H+ + O-phosphoethanolamine  (cytoplasm)
   Genes: CKI1 [A0A1G4MJX8_LACFM]

2. phosphoethanolamine cytidyltransferase, EC 2.7.7.14
   CTP + H+ + O-phosphoethanolamine -> CDP-ethanolamine + diphosphate  (cytoplasm)
   Genes: ECT1 [A0A1G4MB04_LACFM]

3. glycerophosphodiester phosphodiesterase (glycerophosphocholine), EC 3.1.4.46
   H2O + sn-glycero-3-phosphocholine -> choline + glycerol 3-phosphate + H+  (cytoplasm)
   Genes: GDE1 [A0A1G4MIQ9_LACFM]

4. choline kinase, EC 2.7.1.32
   ATP + choline -> ADP + choline phosphate + H+  (cytoplasm)
   Genes: CKI1 [A0A1G4MJX8_LACFM]

5. choline phosphate cytididyltransferase, EC 2.7.7.15
   choline phosphate + CTP + H+ -> CDP-choline + diphosphate  (cytoplasm)
   Genes: PCT1 [A0A1G4M746_LACFM]

6. glycerol-3-phosphate acyltransferase (16:0), ER membrane, EC 2.3.1.15, 2.3.1.42
   palmitoyl-CoA + glycerol 3-phosphate -> CoA + 1-acyl-sn-glycerol 3-phosphate (16:0)  (endoplasmic reticulum membrane)
   Genes: SCT1 [A0A1G4MAX2_LACFM] or GPT2 [YKR067W]

7. 1-acyl-sn-glycerol-3-phosphate acyltransferase (1-16:0, 2-16:1), ER membrane, EC 2.3.1.23, 2.3.1.51
   palmitoleoyl-CoA(4-) + 1-acyl-sn-glycerol 3-phosphate (16:0) -> CoA + phosphatidate (1-16:0, 2-16:1)  (endoplasmic reticulum membrane)
   Genes: ALE1 [A0A1G4MA38_LACFM]

8. PA phosphatase (1-16:0, 2-16:1), ER membrane, EC 3.1.3.4
   H2O + phosphatidate (1-16:0, 2-16:1) -> phosphate + diglyceride (1-16:0, 2-16:1)  (endoplasmic reticulum membrane)
   Genes: PAH1 [A0A1G4MDL3_LACFM]

9. DAG kinase (1-16:0, 2-16:1), ER membrane, EC 2.7.1.174
   diglyceride (1-16:0, 2-16:1) + CTP -> H+ + phosphatidate (1-16:0, 2-16:1) + CDP  (endoplasmic reticulum membrane)
   Genes: DGK1 [A0A1G4M6M4_LACFM]

10. CDP-diacylglycerol synthase (1-16:0, 2-16:1), ER membrane (No1)
   H+ [endoplasmic reticulum membrane] + phosphatidate (1-16:0, 2-16:1) [endoplasmic reticulum membrane] + CTP [endoplasmic reticulum membrane] + 3.1141e-05 prot_A0A1G4MCN9 [cytoplasm] -> diphosphate [endoplasmic reticulum membrane] + CDP-diacylglycerol (1-16:0, 2-16:1) [endoplasmic reticulum membrane]
   Genes: CDS1 [A0A1G4MCN9_LACFM]

11. PI synthase (1-16:0, 2-16:1), ER membrane (No1)
   CDP-diacylglycerol (1-16:0, 2-16:1) [endoplasmic reticulum membrane] + myo-inositol [endoplasmic reticulum membrane] + 0.00061275 prot_A0A1G4MBA6 [cytoplasm] -> H+ [endoplasmic reticulum membrane] + CMP [endoplasmic reticulum membrane] + 1-phosphatidyl-1D-myo-inositol (1-16:0, 2-16:1) [endoplasmic reticulum membrane]
   Genes: PIS1 [A0A1G4MBA6_LACFM]

12. CDP-diacylglycerol synthase (1-16:0, 2-16:1), ER membrane (reversible) (No1)
   diphosphate [endoplasmic reticulum membrane] + CDP-diacylglycerol (1-16:0, 2-16:1) [endoplasmic reticulum membrane] + 3.1141e-05 prot_A0A1G4MCN9 [cytoplasm] -> H+ [endoplasmic reticulum membrane] + phosphatidate (1-16:0, 2-16:1) [endoplasmic reticulum membrane] + CTP [endoplasmic reticulum membrane]
   Genes: CDS1 [A0A1G4MCN9_LACFM]

13. DAG kinase (1-16:1, 2-16:1), ER membrane, EC 2.7.1.174
   diglyceride (1-16:1, 2-16:1) + CTP -> H+ + phosphatidate (1-16:1, 2-16:1) + CDP  (endoplasmic reticulum membrane)
   Genes: DGK1 [A0A1G4M6M4_LACFM]

14. PA phosphatase (1-16:1, 2-16:1), ER membrane, EC 3.1.3.4
   H2O + phosphatidate (1-16:1, 2-16:1) -> phosphate + diglyceride (1-16:1, 2-16:1)  (endoplasmic reticulum membrane)
   Genes: PAH1 [A0A1G4MDL3_LACFM]

15. ethanolaminephosphotransferase (1-16:1, 2-16:1), ER membrane, EC 2.7.8.1, 2.7.8.2
   diglyceride (1-16:1, 2-16:1) + CDP-ethanolamine -> H+ + CMP + phosphatidylethanolamine (1-16:1, 2-16:1)  (endoplasmic reticulum membrane)
   Genes: EPT1 [YHR123W]

16. PE methyltransferase (1-16:1, 2-16:1), ER membrane (arm)
   S-adenosyl-L-methionine + phosphatidylethanolamine (1-16:1, 2-16:1) -> pmet_r_2489  (endoplasmic reticulum membrane)
   Genes: CHO2 [A0A1G4MAN0_LACFM] or OPI3 [A0A1G4M739_LACFM]

17. PE methyltransferase (1-16:1, 2-16:1), ER membrane (No1)
   9.7012e-06 prot_A0A1G4MAN0 [cytoplasm] + pmet_r_2489 [endoplasmic reticulum membrane] -> H+ [endoplasmic reticulum membrane] + S-adenosyl-L-homocysteine [endoplasmic reticulum membrane] + phosphatidyl-N-methylethanolamine (1-16:1, 2-16:1) [endoplasmic reticulum membrane]
   Genes: CHO2 [A0A1G4MAN0_LACFM]

18. phosphatidyl-N-methylethanolamine methyltransferase (1-16:1, 2-16:1), ER membrane (No1)
   S-adenosyl-L-methionine [endoplasmic reticulum membrane] + phosphatidyl-N-methylethanolamine (1-16:1, 2-16:1) [endoplasmic reticulum membrane] + 3.9683e-05 prot_A0A1G4M739 [cytoplasm] -> H+ [endoplasmic reticulum membrane] + S-adenosyl-L-homocysteine [endoplasmic reticulum membrane] + phosphatidyl-N,N-dimethylethanolamine (1-16:1, 2-16:1) [endoplasmic reticulum membrane]
   Genes: OPI3 [A0A1G4M739_LACFM]

19. phosphatidyl-N,N-dimethylethanolamine methyltransferase (1-16:1, 2-16:1), ER membrane (No1)
   S-adenosyl-L-methionine [endoplasmic reticulum membrane] + phosphatidyl-N,N-dimethylethanolamine (1-16:1, 2-16:1) [endoplasmic reticulum membrane] + 3.9683e-05 prot_A0A1G4M739 [cytoplasm] -> H+ [endoplasmic reticulum membrane] + S-adenosyl-L-homocysteine [endoplasmic reticulum membrane] + phosphatidylcholine (1-16:1, 2-16:1) [endoplasmic reticulum membrane]
   Genes: OPI3 [A0A1G4M739_LACFM]

20. PC phospholipase B (1-16:1, 2-16:1), ER membrane (No1)
   H2O [endoplasmic reticulum membrane] + phosphatidylcholine (1-16:1, 2-16:1) [endoplasmic reticulum membrane] + 1.4065e-07 prot_A0A1G4M6D8 [cytoplasm] -> H+ [endoplasmic reticulum membrane] + palmitoleate [endoplasmic reticulum membrane] + 1-acylglycerophosphocholine (16:1) [endoplasmic reticulum membrane]
   Genes: NTE1 [A0A1G4M6D8_LACFM]

21. LPC phospholipase B (16:1), ER membrane (No1)
   H2O [endoplasmic reticulum membrane] + 1-acylglycerophosphocholine (16:1) [endoplasmic reticulum membrane] + 1.4065e-07 prot_A0A1G4M6D8 [cytoplasm] -> H+ [endoplasmic reticulum membrane] + palmitoleate [endoplasmic reticulum membrane] + sn-glycero-3-phosphocholine [endoplasmic reticulum membrane]
   Genes: NTE1 [A0A1G4M6D8_LACFM]

22. PE methyltransferase (1-16:1, 2-16:1), ER membrane (No2)
   3.9683e-05 prot_A0A1G4M739 [cytoplasm] + pmet_r_2489 [endoplasmic reticulum membrane] -> H+ [endoplasmic reticulum membrane] + S-adenosyl-L-homocysteine [endoplasmic reticulum membrane] + phosphatidyl-N-methylethanolamine (1-16:1, 2-16:1) [endoplasmic reticulum membrane]
   Genes: OPI3 [A0A1G4M739_LACFM]

23. cholinephosphotransferase (1-16:1, 2-16:1), ER membrane, EC 2.7.8.1, 2.7.8.2
   diglyceride (1-16:1, 2-16:1) + CDP-choline -> H+ + CMP + phosphatidylcholine (1-16:1, 2-16:1)  (endoplasmic reticulum membrane)
   Genes: EPT1 [YHR123W] or CPT1 [A0A1G4MF80_LACFM]

24. CDP-diacylglycerol synthase (1-16:1, 2-16:1), ER membrane (No1)
   H+ [endoplasmic reticulum membrane] + phosphatidate (1-16:1, 2-16:1) [endoplasmic reticulum membrane] + CTP [endoplasmic reticulum membrane] + 3.1141e-05 prot_A0A1G4MCN9 [cytoplasm] -> diphosphate [endoplasmic reticulum membrane] + CDP-diacylglycerol (1-16:1, 2-16:1) [endoplasmic reticulum membrane]
   Genes: CDS1 [A0A1G4MCN9_LACFM]

25. PI synthase (1-16:1, 2-16:1), ER membrane (No1)
   CDP-diacylglycerol (1-16:1, 2-16:1) [endoplasmic reticulum membrane] + myo-inositol [endoplasmic reticulum membrane] + 0.00061275 prot_A0A1G4MBA6 [cytoplasm] -> H+ [endoplasmic reticulum membrane] + CMP [endoplasmic reticulum membrane] + 1-phosphatidyl-1D-myo-inositol (1-16:1, 2-16:1) [endoplasmic reticulum membrane]
   Genes: PIS1 [A0A1G4MBA6_LACFM]

26. CDP-diacylglycerol synthase (1-16:1, 2-16:1), ER membrane (reversible) (No1)
   diphosphate [endoplasmic reticulum membrane] + CDP-diacylglycerol (1-16:1, 2-16:1) [endoplasmic reticulum membrane] + 3.1141e-05 prot_A0A1G4MCN9 [cytoplasm] -> H+ [endoplasmic reticulum membrane] + phosphatidate (1-16:1, 2-16:1) [endoplasmic reticulum membrane] + CTP [endoplasmic reticulum membrane]
   Genes: CDS1 [A0A1G4MCN9_LACFM]

27. DAG kinase (1-18:0, 2-16:1), ER membrane, EC 2.7.1.174
   diglyceride (1-18:0, 2-16:1) + CTP -> H+ + phosphatidate (1-18:0, 2-16:1) + CDP  (endoplasmic reticulum membrane)
   Genes: DGK1 [A0A1G4M6M4_LACFM]

28. PA phosphatase (1-18:0, 2-16:1), ER membrane, EC 3.1.3.4
   H2O + phosphatidate (1-18:0, 2-16:1) -> phosphate + diglyceride (1-18:0, 2-16:1)  (endoplasmic reticulum membrane)
   Genes: PAH1 [A0A1G4MDL3_LACFM]

29. ethanolaminephosphotransferase (1-18:0, 2-16:1), ER membrane, EC 2.7.8.1, 2.7.8.2
   diglyceride (1-18:0, 2-16:1) + CDP-ethanolamine -> H+ + CMP + phosphatidylethanolamine (1-18:0, 2-16:1)  (endoplasmic reticulum membrane)
   Genes: EPT1 [YHR123W]

30. PE methyltransferase (1-18:0, 2-16:1), ER membrane (arm)
   S-adenosyl-L-methionine + phosphatidylethanolamine (1-18:0, 2-16:1) -> pmet_r_2490  (endoplasmic reticulum membrane)
   Genes: CHO2 [A0A1G4MAN0_LACFM] or OPI3 [A0A1G4M739_LACFM]

31. PE methyltransferase (1-18:0, 2-16:1), ER membrane (No1)
   9.7012e-06 prot_A0A1G4MAN0 [cytoplasm] + pmet_r_2490 [endoplasmic reticulum membrane] -> H+ [endoplasmic reticulum membrane] + S-adenosyl-L-homocysteine [endoplasmic reticulum membrane] + phosphatidyl-N-methylethanolamine (1-18:0, 2-16:1) [endoplasmic reticulum membrane]
   Genes: CHO2 [A0A1G4MAN0_LACFM]

32. phosphatidyl-N-methylethanolamine methyltransferase (1-18:0, 2-16:1), ER membrane (No1)
   S-adenosyl-L-methionine [endoplasmic reticulum membrane] + phosphatidyl-N-methylethanolamine (1-18:0, 2-16:1) [endoplasmic reticulum membrane] + 3.9683e-05 prot_A0A1G4M739 [cytoplasm] -> H+ [endoplasmic reticulum membrane] + S-adenosyl-L-homocysteine [endoplasmic reticulum membrane] + phosphatidyl-N,N-dimethylethanolamine (1-18:0, 2-16:1) [endoplasmic reticulum membrane]
   Genes: OPI3 [A0A1G4M739_LACFM]

33. phosphatidyl-N,N-dimethylethanolamine methyltransferase (1-18:0, 2-16:1), ER membrane (No1)
   S-adenosyl-L-methionine [endoplasmic reticulum membrane] + phosphatidyl-N,N-dimethylethanolamine (1-18:0, 2-16:1) [endoplasmic reticulum membrane] + 3.9683e-05 prot_A0A1G4M739 [cytoplasm] -> H+ [endoplasmic reticulum membrane] + S-adenosyl-L-homocysteine [endoplasmic reticulum membrane] + phosphatidylcholine (1-18:0, 2-16:1) [endoplasmic reticulum membrane]
   Genes: OPI3 [A0A1G4M739_LACFM]

34. PC phospholipase B (1-18:0, 2-16:1), ER membrane (No1)
   H2O [endoplasmic reticulum membrane] + phosphatidylcholine (1-18:0, 2-16:1) [endoplasmic reticulum membrane] + 1.4065e-07 prot_A0A1G4M6D8 [cytoplasm] -> H+ [endoplasmic reticulum membrane] + palmitoleate [endoplasmic reticulum membrane] + 1-acylglycerophosphocholine (18:0) [endoplasmic reticulum membrane]
   Genes: NTE1 [A0A1G4M6D8_LACFM]

35. LPC phospholipase B (18:0), ER membrane (No1)
   H2O [endoplasmic reticulum membrane] + 1-acylglycerophosphocholine (18:0) [endoplasmic reticulum membrane] + 1.4065e-07 prot_A0A1G4M6D8 [cytoplasm] -> H+ [endoplasmic reticulum membrane] + stearate [endoplasmic reticulum membrane] + sn-glycero-3-phosphocholine [endoplasmic reticulum membrane]
   Genes: NTE1 [A0A1G4M6D8_LACFM]

36. PE methyltransferase (1-18:0, 2-16:1), ER membrane (No2)
   3.9683e-05 prot_A0A1G4M739 [cytoplasm] + pmet_r_2490 [endoplasmic reticulum membrane] -> H+ [endoplasmic reticulum membrane] + S-adenosyl-L-homocysteine [endoplasmic reticulum membrane] + phosphatidyl-N-methylethanolamine (1-18:0, 2-16:1) [endoplasmic reticulum membrane]
   Genes: OPI3 [A0A1G4M739_LACFM]

37. cholinephosphotransferase (1-18:0, 2-16:1), ER membrane, EC 2.7.8.1, 2.7.8.2
   diglyceride (1-18:0, 2-16:1) + CDP-choline -> H+ + CMP + phosphatidylcholine (1-18:0, 2-16:1)  (endoplasmic reticulum membrane)
   Genes: EPT1 [YHR123W] or CPT1 [A0A1G4MF80_LACFM]

38. CDP-diacylglycerol synthase (1-18:0, 2-16:1), ER membrane (No1)
   H+ [endoplasmic reticulum membrane] + phosphatidate (1-18:0, 2-16:1) [endoplasmic reticulum membrane] + CTP [endoplasmic reticulum membrane] + 3.1141e-05 prot_A0A1G4MCN9 [cytoplasm] -> diphosphate [endoplasmic reticulum membrane] + CDP-diacylglycerol (1-18:0, 2-16:1) [endoplasmic reticulum membrane]
   Genes: CDS1 [A0A1G4MCN9_LACFM]

39. PI synthase (1-18:0, 2-16:1), ER membrane (No1)
   CDP-diacylglycerol (1-18:0, 2-16:1) [endoplasmic reticulum membrane] + myo-inositol [endoplasmic reticulum membrane] + 0.00061275 prot_A0A1G4MBA6 [cytoplasm] -> H+ [endoplasmic reticulum membrane] + CMP [endoplasmic reticulum membrane] + 1-phosphatidyl-1D-myo-inositol (1-18:0, 2-16:1) [endoplasmic reticulum membrane]
   Genes: PIS1 [A0A1G4MBA6_LACFM]

40. CDP-diacylglycerol synthase (1-18:0, 2-16:1), ER membrane (reversible) (No1)
   diphosphate [endoplasmic reticulum membrane] + CDP-diacylglycerol (1-18:0, 2-16:1) [endoplasmic reticulum membrane] + 3.1141e-05 prot_A0A1G4MCN9 [cytoplasm] -> H+ [endoplasmic reticulum membrane] + phosphatidate (1-18:0, 2-16:1) [endoplasmic reticulum membrane] + CTP [endoplasmic reticulum membrane]
   Genes: CDS1 [A0A1G4MCN9_LACFM]

41. DAG kinase (1-18:1, 2-16:1), ER membrane, EC 2.7.1.174
   diglyceride (1-18:1, 2-16:1) + CTP -> H+ + phosphatidate (1-18:1, 2-16:1) + CDP  (endoplasmic reticulum membrane)
   Genes: DGK1 [A0A1G4M6M4_LACFM]

42. PA phosphatase (1-18:1, 2-16:1), ER membrane, EC 3.1.3.4
   H2O + phosphatidate (1-18:1, 2-16:1) -> phosphate + diglyceride (1-18:1, 2-16:1)  (endoplasmic reticulum membrane)
   Genes: PAH1 [A0A1G4MDL3_LACFM]

43. ethanolaminephosphotransferase (1-18:1, 2-16:1), ER membrane, EC 2.7.8.1, 2.7.8.2
   diglyceride (1-18:1, 2-16:1) + CDP-ethanolamine -> H+ + CMP + phosphatidylethanolamine (1-18:1, 2-16:1)  (endoplasmic reticulum membrane)
   Genes: EPT1 [YHR123W]

44. PE methyltransferase (1-18:1, 2-16:1), ER membrane (arm)
   S-adenosyl-L-methionine + phosphatidylethanolamine (1-18:1, 2-16:1) -> pmet_r_2491  (endoplasmic reticulum membrane)
   Genes: CHO2 [A0A1G4MAN0_LACFM] or OPI3 [A0A1G4M739_LACFM]

45. PE methyltransferase (1-18:1, 2-16:1), ER membrane (No1)
   9.7012e-06 prot_A0A1G4MAN0 [cytoplasm] + pmet_r_2491 [endoplasmic reticulum membrane] -> H+ [endoplasmic reticulum membrane] + S-adenosyl-L-homocysteine [endoplasmic reticulum membrane] + phosphatidyl-N-methylethanolamine (1-18:1, 2-16:1) [endoplasmic reticulum membrane]
   Genes: CHO2 [A0A1G4MAN0_LACFM]

46. phosphatidyl-N-methylethanolamine methyltransferase (1-18:1, 2-16:1), ER membrane (No1)
   S-adenosyl-L-methionine [endoplasmic reticulum membrane] + phosphatidyl-N-methylethanolamine (1-18:1, 2-16:1) [endoplasmic reticulum membrane] + 3.9683e-05 prot_A0A1G4M739 [cytoplasm] -> H+ [endoplasmic reticulum membrane] + S-adenosyl-L-homocysteine [endoplasmic reticulum membrane] + phosphatidyl-N,N-dimethylethanolamine (1-18:1, 2-16:1) [endoplasmic reticulum membrane]
   Genes: OPI3 [A0A1G4M739_LACFM]

47. phosphatidyl-N,N-dimethylethanolamine methyltransferase (1-18:1, 2-16:1), ER membrane (No1)
   S-adenosyl-L-methionine [endoplasmic reticulum membrane] + phosphatidyl-N,N-dimethylethanolamine (1-18:1, 2-16:1) [endoplasmic reticulum membrane] + 3.9683e-05 prot_A0A1G4M739 [cytoplasm] -> H+ [endoplasmic reticulum membrane] + S-adenosyl-L-homocysteine [endoplasmic reticulum membrane] + phosphatidylcholine (1-18:1, 2-16:1) [endoplasmic reticulum membrane]
   Genes: OPI3 [A0A1G4M739_LACFM]

48. PC phospholipase B (1-18:1, 2-16:1), ER membrane (No1)
   H2O [endoplasmic reticulum membrane] + phosphatidylcholine (1-18:1, 2-16:1) [endoplasmic reticulum membrane] + 1.4065e-07 prot_A0A1G4M6D8 [cytoplasm] -> H+ [endoplasmic reticulum membrane] + palmitoleate [endoplasmic reticulum membrane] + 1-acylglycerophosphocholine (18:1) [endoplasmic reticulum membrane]
   Genes: NTE1 [A0A1G4M6D8_LACFM]

49. LPC phospholipase B (18:1), ER membrane (No1)
   H2O [endoplasmic reticulum membrane] + 1-acylglycerophosphocholine (18:1) [endoplasmic reticulum membrane] + 1.4065e-07 prot_A0A1G4M6D8 [cytoplasm] -> H+ [endoplasmic reticulum membrane] + oleate [endoplasmic reticulum membrane] + sn-glycero-3-phosphocholine [endoplasmic reticulum membrane]
   Genes: NTE1 [A0A1G4M6D8_LACFM]

50. PE methyltransferase (1-18:1, 2-16:1), ER membrane (No2)
   3.9683e-05 prot_A0A1G4M739 [cytoplasm] + pmet_r_2491 [endoplasmic reticulum membrane] -> H+ [endoplasmic reticulum membrane] + S-adenosyl-L-homocysteine [endoplasmic reticulum membrane] + phosphatidyl-N-methylethanolamine (1-18:1, 2-16:1) [endoplasmic reticulum membrane]
   Genes: OPI3 [A0A1G4M739_LACFM]

51. cholinephosphotransferase (1-18:1, 2-16:1), ER membrane, EC 2.7.8.1, 2.7.8.2
   diglyceride (1-18:1, 2-16:1) + CDP-choline -> H+ + CMP + phosphatidylcholine (1-18:1, 2-16:1)  (endoplasmic reticulum membrane)
   Genes: EPT1 [YHR123W] or CPT1 [A0A1G4MF80_LACFM]

52. CDP-diacylglycerol synthase (1-18:1, 2-16:1), ER membrane (No1)
   H+ [endoplasmic reticulum membrane] + phosphatidate (1-18:1, 2-16:1) [endoplasmic reticulum membrane] + CTP [endoplasmic reticulum membrane] + 3.1141e-05 prot_A0A1G4MCN9 [cytoplasm] -> diphosphate [endoplasmic reticulum membrane] + CDP-diacylglycerol (1-18:1, 2-16:1) [endoplasmic reticulum membrane]
   Genes: CDS1 [A0A1G4MCN9_LACFM]

53. PI synthase (1-18:1, 2-16:1), ER membrane (No1)
   CDP-diacylglycerol (1-18:1, 2-16:1) [endoplasmic reticulum membrane] + myo-inositol [endoplasmic reticulum membrane] + 0.00061275 prot_A0A1G4MBA6 [cytoplasm] -> H+ [endoplasmic reticulum membrane] + CMP [endoplasmic reticulum membrane] + 1-phosphatidyl-1D-myo-inositol (1-18:1, 2-16:1) [endoplasmic reticulum membrane]
   Genes: PIS1 [A0A1G4MBA6_LACFM]

54. CDP-diacylglycerol synthase (1-18:1, 2-16:1), ER membrane (reversible) (No1)
   diphosphate [endoplasmic reticulum membrane] + CDP-diacylglycerol (1-18:1, 2-16:1) [endoplasmic reticulum membrane] + 3.1141e-05 prot_A0A1G4MCN9 [cytoplasm] -> H+ [endoplasmic reticulum membrane] + phosphatidate (1-18:1, 2-16:1) [endoplasmic reticulum membrane] + CTP [endoplasmic reticulum membrane]
   Genes: CDS1 [A0A1G4MCN9_LACFM]

55. DAG kinase (1-16:0, 2-18:1), ER membrane, EC 2.7.1.174
   diglyceride (1-16:0, 2-18:1) + CTP -> H+ + phosphatidate (1-16:0, 2-18:1) + CDP  (endoplasmic reticulum membrane)
   Genes: DGK1 [A0A1G4M6M4_LACFM]

56. PA phosphatase (1-16:0, 2-18:1), ER membrane, EC 3.1.3.4
   H2O + phosphatidate (1-16:0, 2-18:1) -> phosphate + diglyceride (1-16:0, 2-18:1)  (endoplasmic reticulum membrane)
   Genes: PAH1 [A0A1G4MDL3_LACFM]

57. ethanolaminephosphotransferase (1-16:0, 2-18:1), ER membrane, EC 2.7.8.1, 2.7.8.2
   diglyceride (1-16:0, 2-18:1) + CDP-ethanolamine -> H+ + CMP + phosphatidylethanolamine (1-16:0, 2-18:1)  (endoplasmic reticulum membrane)
   Genes: EPT1 [YHR123W]

58. PE methyltransferase (1-16:0, 2-18:1), ER membrane (arm)
   S-adenosyl-L-methionine + phosphatidylethanolamine (1-16:0, 2-18:1) -> pmet_r_2492  (endoplasmic reticulum membrane)
   Genes: CHO2 [A0A1G4MAN0_LACFM] or OPI3 [A0A1G4M739_LACFM]

59. PE methyltransferase (1-16:0, 2-18:1), ER membrane (No1)
   9.7012e-06 prot_A0A1G4MAN0 [cytoplasm] + pmet_r_2492 [endoplasmic reticulum membrane] -> H+ [endoplasmic reticulum membrane] + S-adenosyl-L-homocysteine [endoplasmic reticulum membrane] + phosphatidyl-N-methylethanolamine (1-16:0, 2-18:1) [endoplasmic reticulum membrane]
   Genes: CHO2 [A0A1G4MAN0_LACFM]

60. phosphatidyl-N-methylethanolamine methyltransferase (1-16:0, 2-18:1), ER membrane (No1)
   S-adenosyl-L-methionine [endoplasmic reticulum membrane] + phosphatidyl-N-methylethanolamine (1-16:0, 2-18:1) [endoplasmic reticulum membrane] + 3.9683e-05 prot_A0A1G4M739 [cytoplasm] -> H+ [endoplasmic reticulum membrane] + S-adenosyl-L-homocysteine [endoplasmic reticulum membrane] + phosphatidyl-N,N-dimethylethanolamine (1-16:0, 2-18:1) [endoplasmic reticulum membrane]
   Genes: OPI3 [A0A1G4M739_LACFM]

61. phosphatidyl-N,N-dimethylethanolamine methyltransferase (1-16:0, 2-18:1), ER membrane (No1)
   S-adenosyl-L-methionine [endoplasmic reticulum membrane] + phosphatidyl-N,N-dimethylethanolamine (1-16:0, 2-18:1) [endoplasmic reticulum membrane] + 3.9683e-05 prot_A0A1G4M739 [cytoplasm] -> H+ [endoplasmic reticulum membrane] + S-adenosyl-L-homocysteine [endoplasmic reticulum membrane] + phosphatidylcholine (1-16:0, 2-18:1) [endoplasmic reticulum membrane]
   Genes: OPI3 [A0A1G4M739_LACFM]

62. PC phospholipase B (1-16:0, 2-18:1), ER membrane (No1)
   H2O [endoplasmic reticulum membrane] + phosphatidylcholine (1-16:0, 2-18:1) [endoplasmic reticulum membrane] + 1.4065e-07 prot_A0A1G4M6D8 [cytoplasm] -> H+ [endoplasmic reticulum membrane] + oleate [endoplasmic reticulum membrane] + 1-acylglycerophosphocholine (16:0) [endoplasmic reticulum membrane]
   Genes: NTE1 [A0A1G4M6D8_LACFM]

63. LPC phospholipase B (16:0), ER membrane (No1)
   H2O [endoplasmic reticulum membrane] + 1-acylglycerophosphocholine (16:0) [endoplasmic reticulum membrane] + 1.4065e-07 prot_A0A1G4M6D8 [cytoplasm] -> H+ [endoplasmic reticulum membrane] + palmitate [endoplasmic reticulum membrane] + sn-glycero-3-phosphocholine [endoplasmic reticulum membrane]
   Genes: NTE1 [A0A1G4M6D8_LACFM]

64. PE methyltransferase (1-16:0, 2-18:1), ER membrane (No2)
   3.9683e-05 prot_A0A1G4M739 [cytoplasm] + pmet_r_2492 [endoplasmic reticulum membrane] -> H+ [endoplasmic reticulum membrane] + S-adenosyl-L-homocysteine [endoplasmic reticulum membrane] + phosphatidyl-N-methylethanolamine (1-16:0, 2-18:1) [endoplasmic reticulum membrane]
   Genes: OPI3 [A0A1G4M739_LACFM]

65. cholinephosphotransferase (1-16:0, 2-18:1), ER membrane, EC 2.7.8.1, 2.7.8.2
   diglyceride (1-16:0, 2-18:1) + CDP-choline -> H+ + CMP + phosphatidylcholine (1-16:0, 2-18:1)  (endoplasmic reticulum membrane)
   Genes: EPT1 [YHR123W] or CPT1 [A0A1G4MF80_LACFM]

66. CDP-diacylglycerol synthase (1-16:0, 2-18:1), ER membrane (No1)
   H+ [endoplasmic reticulum membrane] + phosphatidate (1-16:0, 2-18:1) [endoplasmic reticulum membrane] + CTP [endoplasmic reticulum membrane] + 3.1141e-05 prot_A0A1G4MCN9 [cytoplasm] -> diphosphate [endoplasmic reticulum membrane] + CDP-diacylglycerol (1-16:0, 2-18:1) [endoplasmic reticulum membrane]
   Genes: CDS1 [A0A1G4MCN9_LACFM]

67. PI synthase (1-16:0, 2-18:1), ER membrane (No1)
   CDP-diacylglycerol (1-16:0, 2-18:1) [endoplasmic reticulum membrane] + myo-inositol [endoplasmic reticulum membrane] + 0.00061275 prot_A0A1G4MBA6 [cytoplasm] -> H+ [endoplasmic reticulum membrane] + CMP [endoplasmic reticulum membrane] + 1-phosphatidyl-1D-myo-inositol (1-16:0, 2-18:1) [endoplasmic reticulum membrane]
   Genes: PIS1 [A0A1G4MBA6_LACFM]

68. CDP-diacylglycerol synthase (1-16:0, 2-18:1), ER membrane (reversible) (No1)
   diphosphate [endoplasmic reticulum membrane] + CDP-diacylglycerol (1-16:0, 2-18:1) [endoplasmic reticulum membrane] + 3.1141e-05 prot_A0A1G4MCN9 [cytoplasm] -> H+ [endoplasmic reticulum membrane] + phosphatidate (1-16:0, 2-18:1) [endoplasmic reticulum membrane] + CTP [endoplasmic reticulum membrane]
   Genes: CDS1 [A0A1G4MCN9_LACFM]

69. DAG kinase (1-16:1, 2-18:1), ER membrane, EC 2.7.1.174
   diglyceride (1-16:1, 2-18:1) + CTP -> H+ + phosphatidate (1-16:1, 2-18:1) + CDP  (endoplasmic reticulum membrane)
   Genes: DGK1 [A0A1G4M6M4_LACFM]

70. PA phosphatase (1-16:1, 2-18:1), ER membrane, EC 3.1.3.4
   H2O + phosphatidate (1-16:1, 2-18:1) -> phosphate + diglyceride (1-16:1, 2-18:1)  (endoplasmic reticulum membrane)
   Genes: PAH1 [A0A1G4MDL3_LACFM]

71. ethanolaminephosphotransferase (1-16:1, 2-18:1), ER membrane, EC 2.7.8.1, 2.7.8.2
   diglyceride (1-16:1, 2-18:1) + CDP-ethanolamine -> H+ + CMP + phosphatidylethanolamine (1-16:1, 2-18:1)  (endoplasmic reticulum membrane)
   Genes: EPT1 [YHR123W]

72. PE methyltransferase (1-16:1, 2-18:1), ER membrane (arm)
   S-adenosyl-L-methionine + phosphatidylethanolamine (1-16:1, 2-18:1) -> pmet_r_2493  (endoplasmic reticulum membrane)
   Genes: CHO2 [A0A1G4MAN0_LACFM] or OPI3 [A0A1G4M739_LACFM]

73. PE methyltransferase (1-16:1, 2-18:1), ER membrane (No1)
   9.7012e-06 prot_A0A1G4MAN0 [cytoplasm] + pmet_r_2493 [endoplasmic reticulum membrane] -> H+ [endoplasmic reticulum membrane] + S-adenosyl-L-homocysteine [endoplasmic reticulum membrane] + phosphatidyl-N-methylethanolamine (1-16:1, 2-18:1) [endoplasmic reticulum membrane]
   Genes: CHO2 [A0A1G4MAN0_LACFM]

74. phosphatidyl-N-methylethanolamine methyltransferase (1-16:1, 2-18:1), ER membrane (No1)
   S-adenosyl-L-methionine [endoplasmic reticulum membrane] + phosphatidyl-N-methylethanolamine (1-16:1, 2-18:1) [endoplasmic reticulum membrane] + 3.9683e-05 prot_A0A1G4M739 [cytoplasm] -> H+ [endoplasmic reticulum membrane] + S-adenosyl-L-homocysteine [endoplasmic reticulum membrane] + phosphatidyl-N,N-dimethylethanolamine (1-16:1, 2-18:1) [endoplasmic reticulum membrane]
   Genes: OPI3 [A0A1G4M739_LACFM]

75. phosphatidyl-N,N-dimethylethanolamine methyltransferase (1-16:1, 2-18:1), ER membrane (No1)
   S-adenosyl-L-methionine [endoplasmic reticulum membrane] + phosphatidyl-N,N-dimethylethanolamine (1-16:1, 2-18:1) [endoplasmic reticulum membrane] + 3.9683e-05 prot_A0A1G4M739 [cytoplasm] -> H+ [endoplasmic reticulum membrane] + S-adenosyl-L-homocysteine [endoplasmic reticulum membrane] + phosphatidylcholine (1-16:1, 2-18:1) [endoplasmic reticulum membrane]
   Genes: OPI3 [A0A1G4M739_LACFM]

76. PC phospholipase B (1-16:1, 2-18:1), ER membrane (No1)
   H2O [endoplasmic reticulum membrane] + phosphatidylcholine (1-16:1, 2-18:1) [endoplasmic reticulum membrane] + 1.4065e-07 prot_A0A1G4M6D8 [cytoplasm] -> H+ [endoplasmic reticulum membrane] + oleate [endoplasmic reticulum membrane] + 1-acylglycerophosphocholine (16:1) [endoplasmic reticulum membrane]
   Genes: NTE1 [A0A1G4M6D8_LACFM]

77. PE methyltransferase (1-16:1, 2-18:1), ER membrane (No2)
   3.9683e-05 prot_A0A1G4M739 [cytoplasm] + pmet_r_2493 [endoplasmic reticulum membrane] -> H+ [endoplasmic reticulum membrane] + S-adenosyl-L-homocysteine [endoplasmic reticulum membrane] + phosphatidyl-N-methylethanolamine (1-16:1, 2-18:1) [endoplasmic reticulum membrane]
   Genes: OPI3 [A0A1G4M739_LACFM]

78. cholinephosphotransferase (1-16:1, 2-18:1), ER membrane, EC 2.7.8.1, 2.7.8.2
   diglyceride (1-16:1, 2-18:1) + CDP-choline -> H+ + CMP + phosphatidylcholine (1-16:1, 2-18:1)  (endoplasmic reticulum membrane)
   Genes: EPT1 [YHR123W] or CPT1 [A0A1G4MF80_LACFM]

79. CDP-diacylglycerol synthase (1-16:1, 2-18:1), ER membrane (No1)
   H+ [endoplasmic reticulum membrane] + phosphatidate (1-16:1, 2-18:1) [endoplasmic reticulum membrane] + CTP [endoplasmic reticulum membrane] + 3.1141e-05 prot_A0A1G4MCN9 [cytoplasm] -> diphosphate [endoplasmic reticulum membrane] + CDP-diacylglycerol (1-16:1, 2-18:1) [endoplasmic reticulum membrane]
   Genes: CDS1 [A0A1G4MCN9_LACFM]

80. PI synthase (1-16:1, 2-18:1), ER membrane (No1)
   CDP-diacylglycerol (1-16:1, 2-18:1) [endoplasmic reticulum membrane] + myo-inositol [endoplasmic reticulum membrane] + 0.00061275 prot_A0A1G4MBA6 [cytoplasm] -> H+ [endoplasmic reticulum membrane] + CMP [endoplasmic reticulum membrane] + 1-phosphatidyl-1D-myo-inositol (1-16:1, 2-18:1) [endoplasmic reticulum membrane]
   Genes: PIS1 [A0A1G4MBA6_LACFM]

81. CDP-diacylglycerol synthase (1-16:1, 2-18:1), ER membrane (reversible) (No1)
   diphosphate [endoplasmic reticulum membrane] + CDP-diacylglycerol (1-16:1, 2-18:1) [endoplasmic reticulum membrane] + 3.1141e-05 prot_A0A1G4MCN9 [cytoplasm] -> H+ [endoplasmic reticulum membrane] + phosphatidate (1-16:1, 2-18:1) [endoplasmic reticulum membrane] + CTP [endoplasmic reticulum membrane]
   Genes: CDS1 [A0A1G4MCN9_LACFM]

82. DAG kinase (1-18:0, 2-18:1), ER membrane, EC 2.7.1.174
   diglyceride (1-18:0, 2-18:1) + CTP -> H+ + phosphatidate (1-18:0, 2-18:1) + CDP  (endoplasmic reticulum membrane)
   Genes: DGK1 [A0A1G4M6M4_LACFM]

83. PA phosphatase (1-18:0, 2-18:1), ER membrane, EC 3.1.3.4
   H2O + phosphatidate (1-18:0, 2-18:1) -> phosphate + diglyceride (1-18:0, 2-18:1)  (endoplasmic reticulum membrane)
   Genes: PAH1 [A0A1G4MDL3_LACFM]

84. ethanolaminephosphotransferase (1-18:0, 2-18:1), ER membrane, EC 2.7.8.1, 2.7.8.2
   diglyceride (1-18:0, 2-18:1) + CDP-ethanolamine -> H+ + CMP + phosphatidylethanolamine (1-18:0, 2-18:1)  (endoplasmic reticulum membrane)
   Genes: EPT1 [YHR123W]

85. PE methyltransferase (1-18:0, 2-18:1), ER membrane (arm)
   S-adenosyl-L-methionine + phosphatidylethanolamine (1-18:0, 2-18:1) -> pmet_r_2494  (endoplasmic reticulum membrane)
   Genes: CHO2 [A0A1G4MAN0_LACFM] or OPI3 [A0A1G4M739_LACFM]

86. PE methyltransferase (1-18:0, 2-18:1), ER membrane (No1)
   9.7012e-06 prot_A0A1G4MAN0 [cytoplasm] + pmet_r_2494 [endoplasmic reticulum membrane] -> H+ [endoplasmic reticulum membrane] + S-adenosyl-L-homocysteine [endoplasmic reticulum membrane] + phosphatidyl-N-methylethanolamine (1-18:0, 2-18:1) [endoplasmic reticulum membrane]
   Genes: CHO2 [A0A1G4MAN0_LACFM]

87. phosphatidyl-N-methylethanolamine methyltransferase (1-18:0, 2-18:1), ER membrane (No1)
   S-adenosyl-L-methionine [endoplasmic reticulum membrane] + phosphatidyl-N-methylethanolamine (1-18:0, 2-18:1) [endoplasmic reticulum membrane] + 3.9683e-05 prot_A0A1G4M739 [cytoplasm] -> H+ [endoplasmic reticulum membrane] + S-adenosyl-L-homocysteine [endoplasmic reticulum membrane] + phosphatidyl-N,N-dimethylethanolamine (1-18:0, 2-18:1) [endoplasmic reticulum membrane]
   Genes: OPI3 [A0A1G4M739_LACFM]

88. phosphatidyl-N,N-dimethylethanolamine methyltransferase (1-18:0, 2-18:1), ER membrane (No1)
   S-adenosyl-L-methionine [endoplasmic reticulum membrane] + phosphatidyl-N,N-dimethylethanolamine (1-18:0, 2-18:1) [endoplasmic reticulum membrane] + 3.9683e-05 prot_A0A1G4M739 [cytoplasm] -> H+ [endoplasmic reticulum membrane] + S-adenosyl-L-homocysteine [endoplasmic reticulum membrane] + phosphatidylcholine (1-18:0, 2-18:1) [endoplasmic reticulum membrane]
   Genes: OPI3 [A0A1G4M739_LACFM]

89. PC phospholipase B (1-18:0, 2-18:1), ER membrane (No1)
   H2O [endoplasmic reticulum membrane] + phosphatidylcholine (1-18:0, 2-18:1) [endoplasmic reticulum membrane] + 1.4065e-07 prot_A0A1G4M6D8 [cytoplasm] -> H+ [endoplasmic reticulum membrane] + oleate [endoplasmic reticulum membrane] + 1-acylglycerophosphocholine (18:0) [endoplasmic reticulum membrane]
   Genes: NTE1 [A0A1G4M6D8_LACFM]

90. PE methyltransferase (1-18:0, 2-18:1), ER membrane (No2)
   3.9683e-05 prot_A0A1G4M739 [cytoplasm] + pmet_r_2494 [endoplasmic reticulum membrane] -> H+ [endoplasmic reticulum membrane] + S-adenosyl-L-homocysteine [endoplasmic reticulum membrane] + phosphatidyl-N-methylethanolamine (1-18:0, 2-18:1) [endoplasmic reticulum membrane]
   Genes: OPI3 [A0A1G4M739_LACFM]

91. cholinephosphotransferase (1-18:0, 2-18:1), ER membrane, EC 2.7.8.1, 2.7.8.2
   diglyceride (1-18:0, 2-18:1) + CDP-choline -> H+ + CMP + phosphatidylcholine (1-18:0, 2-18:1)  (endoplasmic reticulum membrane)
   Genes: EPT1 [YHR123W] or CPT1 [A0A1G4MF80_LACFM]

92. CDP-diacylglycerol synthase (1-18:0, 2-18:1), ER membrane (No1)
   H+ [endoplasmic reticulum membrane] + phosphatidate (1-18:0, 2-18:1) [endoplasmic reticulum membrane] + CTP [endoplasmic reticulum membrane] + 3.1141e-05 prot_A0A1G4MCN9 [cytoplasm] -> diphosphate [endoplasmic reticulum membrane] + CDP-diacylglycerol (1-18:0, 2-18:1) [endoplasmic reticulum membrane]
   Genes: CDS1 [A0A1G4MCN9_LACFM]

93. PI synthase (1-18:0, 2-18:1), ER membrane (No1)
   CDP-diacylglycerol (1-18:0, 2-18:1) [endoplasmic reticulum membrane] + myo-inositol [endoplasmic reticulum membrane] + 0.00061275 prot_A0A1G4MBA6 [cytoplasm] -> H+ [endoplasmic reticulum membrane] + CMP [endoplasmic reticulum membrane] + 1-phosphatidyl-1D-myo-inositol (1-18:0, 2-18:1) [endoplasmic reticulum membrane]
   Genes: PIS1 [A0A1G4MBA6_LACFM]

94. CDP-diacylglycerol synthase (1-18:0, 2-18:1), ER membrane (reversible) (No1)
   diphosphate [endoplasmic reticulum membrane] + CDP-diacylglycerol (1-18:0, 2-18:1) [endoplasmic reticulum membrane] + 3.1141e-05 prot_A0A1G4MCN9 [cytoplasm] -> H+ [endoplasmic reticulum membrane] + phosphatidate (1-18:0, 2-18:1) [endoplasmic reticulum membrane] + CTP [endoplasmic reticulum membrane]
   Genes: CDS1 [A0A1G4MCN9_LACFM]

95. DAG kinase (1-18:1, 2-18:1), ER membrane, EC 2.7.1.174
   diglyceride (1-18:1, 2-18:1) + CTP -> H+ + phosphatidate (1-18:1, 2-18:1) + CDP  (endoplasmic reticulum membrane)
   Genes: DGK1 [A0A1G4M6M4_LACFM]

96. PA phosphatase (1-18:1, 2-18:1), ER membrane, EC 3.1.3.4
   H2O + phosphatidate (1-18:1, 2-18:1) -> phosphate + diglyceride (1-18:1, 2-18:1)  (endoplasmic reticulum membrane)
   Genes: PAH1 [A0A1G4MDL3_LACFM]

97. ethanolaminephosphotransferase (1-18:1, 2-18:1), ER membrane, EC 2.7.8.1, 2.7.8.2
   diglyceride (1-18:1, 2-18:1) + CDP-ethanolamine -> H+ + CMP + phosphatidylethanolamine (1-18:1, 2-18:1)  (endoplasmic reticulum membrane)
   Genes: EPT1 [YHR123W]

98. PE methyltransferase (1-18:1, 2-18:1), ER membrane (arm)
   S-adenosyl-L-methionine + phosphatidylethanolamine (1-18:1, 2-18:1) -> pmet_r_2495  (endoplasmic reticulum membrane)
   Genes: CHO2 [A0A1G4MAN0_LACFM] or OPI3 [A0A1G4M739_LACFM]

99. PE methyltransferase (1-18:1, 2-18:1), ER membrane (No1)
   9.7012e-06 prot_A0A1G4MAN0 [cytoplasm] + pmet_r_2495 [endoplasmic reticulum membrane] -> H+ [endoplasmic reticulum membrane] + S-adenosyl-L-homocysteine [endoplasmic reticulum membrane] + phosphatidyl-N-methylethanolamine (1-18:1, 2-18:1) [endoplasmic reticulum membrane]
   Genes: CHO2 [A0A1G4MAN0_LACFM]

100. phosphatidyl-N-methylethanolamine methyltransferase (1-18:1, 2-18:1), ER membrane (No1)
   S-adenosyl-L-methionine [endoplasmic reticulum membrane] + phosphatidyl-N-methylethanolamine (1-18:1, 2-18:1) [endoplasmic reticulum membrane] + 3.9683e-05 prot_A0A1G4M739 [cytoplasm] -> H+ [endoplasmic reticulum membrane] + S-adenosyl-L-homocysteine [endoplasmic reticulum membrane] + phosphatidyl-N,N-dimethylethanolamine (1-18:1, 2-18:1) [endoplasmic reticulum membrane]
   Genes: OPI3 [A0A1G4M739_LACFM]

101. phosphatidyl-N,N-dimethylethanolamine methyltransferase (1-18:1, 2-18:1), ER membrane (No1)
   S-adenosyl-L-methionine [endoplasmic reticulum membrane] + phosphatidyl-N,N-dimethylethanolamine (1-18:1, 2-18:1) [endoplasmic reticulum membrane] + 3.9683e-05 prot_A0A1G4M739 [cytoplasm] -> H+ [endoplasmic reticulum membrane] + S-adenosyl-L-homocysteine [endoplasmic reticulum membrane] + phosphatidylcholine (1-18:1, 2-18:1) [endoplasmic reticulum membrane]
   Genes: OPI3 [A0A1G4M739_LACFM]

102. PC phospholipase B (1-18:1, 2-18:1), ER membrane (No1)
   H2O [endoplasmic reticulum membrane] + phosphatidylcholine (1-18:1, 2-18:1) [endoplasmic reticulum membrane] + 1.4065e-07 prot_A0A1G4M6D8 [cytoplasm] -> H+ [endoplasmic reticulum membrane] + oleate [endoplasmic reticulum membrane] + 1-acylglycerophosphocholine (18:1) [endoplasmic reticulum membrane]
   Genes: NTE1 [A0A1G4M6D8_LACFM]

103. PE methyltransferase (1-18:1, 2-18:1), ER membrane (No2)
   3.9683e-05 prot_A0A1G4M739 [cytoplasm] + pmet_r_2495 [endoplasmic reticulum membrane] -> H+ [endoplasmic reticulum membrane] + S-adenosyl-L-homocysteine [endoplasmic reticulum membrane] + phosphatidyl-N-methylethanolamine (1-18:1, 2-18:1) [endoplasmic reticulum membrane]
   Genes: OPI3 [A0A1G4M739_LACFM]

104. cholinephosphotransferase (1-18:1, 2-18:1), ER membrane, EC 2.7.8.1, 2.7.8.2
   diglyceride (1-18:1, 2-18:1) + CDP-choline -> H+ + CMP + phosphatidylcholine (1-18:1, 2-18:1)  (endoplasmic reticulum membrane)
   Genes: EPT1 [YHR123W] or CPT1 [A0A1G4MF80_LACFM]

105. CDP-diacylglycerol synthase (1-18:1, 2-18:1), ER membrane (No1)
   H+ [endoplasmic reticulum membrane] + phosphatidate (1-18:1, 2-18:1) [endoplasmic reticulum membrane] + CTP [endoplasmic reticulum membrane] + 3.1141e-05 prot_A0A1G4MCN9 [cytoplasm] -> diphosphate [endoplasmic reticulum membrane] + CDP-diacylglycerol (1-18:1, 2-18:1) [endoplasmic reticulum membrane]
   Genes: CDS1 [A0A1G4MCN9_LACFM]

106. PI synthase (1-18:1, 2-18:1), ER membrane (No1)
   CDP-diacylglycerol (1-18:1, 2-18:1) [endoplasmic reticulum membrane] + myo-inositol [endoplasmic reticulum membrane] + 0.00061275 prot_A0A1G4MBA6 [cytoplasm] -> H+ [endoplasmic reticulum membrane] + CMP [endoplasmic reticulum membrane] + 1-phosphatidyl-1D-myo-inositol (1-18:1, 2-18:1) [endoplasmic reticulum membrane]
   Genes: PIS1 [A0A1G4MBA6_LACFM]

107. CDP-diacylglycerol synthase (1-18:1, 2-18:1), ER membrane (reversible) (No1)
   diphosphate [endoplasmic reticulum membrane] + CDP-diacylglycerol (1-18:1, 2-18:1) [endoplasmic reticulum membrane] + 3.1141e-05 prot_A0A1G4MCN9 [cytoplasm] -> H+ [endoplasmic reticulum membrane] + phosphatidate (1-18:1, 2-18:1) [endoplasmic reticulum membrane] + CTP [endoplasmic reticulum membrane]
   Genes: CDS1 [A0A1G4MCN9_LACFM]

Subsystem: Glycerophospholipid metabolism